Organism: Homo sapiens
Evidence: text mining, prediction, high-throughput screens or automatic expansion of pathway diagrams; not curated as such by hand

Text-mined or predicted regulation:
- Transcription factors without a cited paper, each regulates transcription of [this gene product]: BATF, BCL11A, EBF1, IRF4, MEF2A, NFKB1, PAX5, PBX3, POU2F2, RAD21, REST, SMC3, SP1, SPI1, TBP, TCF12, YY1, ZEB1 [ENCODE-distal]; CBX2, MBD3, PGR, TWIST1, ZNF592 [ReMap, DoRothEA confidence D]; CEBPA, FOS, FOXA1, GATA3, HNF4A, MITF, SOX2, TFAP2C, TP53, ZNF263 [PAZAR, DoRothEA confidence D]; CTCF, EGR1 [ENCODE-distal, PAZAR, DoRothEA confidence D]

Target: CACNG4
Identifier: Q9UBN1
Protein name: Voltage-dependent calcium channel gamma-4 subunit